Glycolysis in Paraburkholderia bannensis

Class: Carbohydrate degradation. Proteins placed by automatic annotation (unreviewed entries).

Sub-pathway: D-glyceraldehyde 3-phosphate and glycerone phosphate from D-glucose
Step 2 of 4: glucose-6-phosphate isomerase (EC 5.3.1.9). Genes: pgi (F4827_001563, A0A7W9WRQ3)
  alpha-D-glucose 6-phosphate = beta-D-fructose 6-phosphate [RHEA:11816]
Step 4 of 4: fructose-bisphosphate aldolase (EC 4.1.2.13). Genes: F4827_000493 (A0A7W9TTB0)
  beta-D-fructose 1,6-bisphosphate = D-glyceraldehyde 3-phosphate + dihydroxyacetone phosphate [RHEA:14729]

Sub-pathway: D-glyceraldehyde 3-phosphate from glycerone phosphate
Step 1 of 1: triose-phosphate isomerase (EC 5.3.1.1). Genes: tpiA (F4827_003591, A0A7W9WTV9)
  D-glyceraldehyde 3-phosphate = dihydroxyacetone phosphate [RHEA:18585]

Sub-pathway: pyruvate from D-glyceraldehyde 3-phosphate
Step 2 of 5: phosphoglycerate kinase (EC 2.7.2.3). Genes: pgk (F4827_000495, A0A7W9WQX0)
  (2R)-3-phosphoglycerate + ATP = (2R)-3-phospho-glyceroyl phosphate + ADP [RHEA:14801]
Step 3 of 5: phosphoglycerate mutase (2,3-diphosphoglycerate-dependent) (EC 5.4.2.11); phosphoglycerate mutase (2,3-diphosphoglycerate-independent) (EC 5.4.2.12). Genes: gpmA (F4827_001033, A0A7W9TTK1)
  (2R)-2-phosphoglycerate = (2R)-3-phosphoglycerate [RHEA:15901]
Step 4 of 5: phosphopyruvate hydratase (EC 4.2.1.11). Genes: eno (F4827_001291, A0A7W9WRP6)
  (2R)-2-phosphoglycerate = phosphoenolpyruvate + H2O [RHEA:10164]
Step 5 of 5: pyruvate kinase (EC 2.7.1.40). Genes: F4827_000494 (A0A7W9TUW4)
  pyruvate + ATP = phosphoenolpyruvate + ADP + H(+) [RHEA:18157]

Not placed at a step:
Other members. Genes: F4827_002565 (A0A7W9TWL1)
